Glycogen biosynthesis in Mycobacterium scrofulaceum

Class: Glycan biosynthesis. Proteins placed by automatic annotation (unreviewed entries).

Member: glucose-1-phosphate adenylyltransferase (EC 2.7.7.27). Genes: glgC (BST44_22490, A0A1X0K7S5)
  alpha-D-glucose 1-phosphate + ATP + H(+) = ADP-alpha-D-glucose + diphosphate [RHEA:12120]
Member: maltokinase (EC 2.7.1.175). Genes: BST44_06260 (A0A1X0KIZ4)
  D-maltose + ATP = alpha-maltose 1-phosphate + ADP + H(+) [RHEA:31915]
Member: starch synthase (maltosyl-transferring) (EC 2.4.99.16). Genes: glgE (BST44_01645, A0A1X0KM42)
  alpha-maltose 1-phosphate + [(1->4)-alpha-D-glucosyl](n) = [(1->4)-alpha-D-glucosyl](n+2) + phosphate [RHEA:42692]
Other members. Genes: glgB (BST44_01650, A0A1X0KMM1)
